CTP biosynthesis via salvage pathway in Ostreococcus tauri

Class: Pyrimidine metabolism. Proteins placed by automatic annotation (unreviewed entries).

Sub-pathway: CTP from cytidine
Step 1 of 3: uridine/cytidine kinase (EC 2.7.1.48). Genes: OT_ostta17g02320 (Q00T28)
  uridine + ATP = UMP + ADP + H(+) [RHEA:16825]
  cytidine + ATP = CMP + ADP + H(+) [RHEA:24674]
